Organism: Hordeum vulgare
Source: MapMan bin assignment (PLAZA 5.0)

Genes assigned to this bin (3):
- Horvu_MOREX_7H01G444900
- Horvu_MOREX_2H01G800400
- Horvu_MOREX_5H01G096000

MapMan bin: Solute transport > carrier-mediated transport > DMT superfamily > NST-TPT group > phosphometabolite transporter (KVAG)
Identifier: 24.2.1.1.2
Parent bin: Solute transport > carrier-mediated transport > DMT superfamily > NST-TPT group
